3',5'-cyclic AMP degradation in Mytilus coruscus

Class: Purine metabolism. Proteins placed by automatic annotation (unreviewed entries).

Other members. Genes: MCOR_42196 (A0A6J8DMV3)
